Klebsiella aerogenes NCTC9644
=============================

Carbohydrate-active enzymes of this genome, by CAZy family (locus or protein name [GenBank protein]).
Taxonomy ID: 548
Lineage: cellular organisms; Bacteria; Pseudomonadati; Pseudomonadota; Gammaproteobacteria; Enterobacterales; Enterobacteriaceae; Klebsiella
Glycoside Hydrolases (GH) in 67 proteins; GlycosylTransferases (GT) in 49 proteins; Polysaccharide Lyases (PL) in 1 proteins; Carbohydrate Esterases (CE) in 5 proteins; Carbohydrate-Binding Modules (CBM) in 15 proteins

GH1 (8): NCTC9644_03619 (Bgla_3) [VED56998.1]; NCTC9644_02372 (BglC) [VED55774.1]; NCTC9644_00782 (Bgla_1) [VED52774.1]; NCTC9644_00866 (Gmud_1) [VED52940.1]; NCTC9644_01666 (Bglh_2) [VED54526.1]; NCTC9644_01038 (Gmud_2) [VED53276.1]; NCTC9644_01055 (Bglh_1) [VED53310.1]; NCTC9644_01348 (Bgla_2) [VED53833.1]
GH2 (2): NCTC9644_02730 (LacZ) [VED56129.1]; NCTC9644_03008 (CsxA) [VED56400.1]
GH3 (3): NCTC9644_01673 (BglX) [VED54560.1]; NCTC9644_03284 (NagZ) [VED56672.1]; NCTC9644_01151 (BglB) [VED53493.1]
GH4 (7): NCTC9644_02646 (MalH) [VED56045.1]; NCTC9644_00096 (BglT) [VED51422.1]; NCTC9644_03106 (Chbf_1) [VED56496.1]; NCTC9644_03029 (LicH) [VED56421.1]; NCTC9644_04900 (MelA) [VED58221.1]; NCTC9644_00021 (AglB) [VED51272.1]; NCTC9644_04764 (Chbf_2) [VED58090.1]
GH5+CBM35 (1): NCTC9644_01037 [VED53274.1]
GH8 (2): NCTC9644_00226 [VED51674.1]; NCTC9644_00234 (BcsZ) [VED51691.1]
GH13 (4): NCTC9644_01852 [VED54937.1]; NCTC9644_00177 (MalS) [VED51569.1]; NCTC9644_04762 (Trea_2) [VED58088.1]; NCTC9644_02492 (TreS) [VED55892.1]
GH18 (1): NCTC9644_03139 (Chia1) [VED56529.1]
GH19 (1): NCTC9644_02020 [VED55259.1]
GH23 (5): NCTC9644_01970 (Emta_2) [VED55160.1]; NCTC9644_04514 (SlT) [VED57851.1]; NCTC9644_00730 (Emta_1) (fragment) [VED52671.1]; NCTC9644_04958 (Mltf_2) [VED58277.1]; NCTC9644_01231 (Mltf_1) [VED53637.1]
GH23+CBM50+CBM50 (1): NCTC9644_04283 (Mltd_3) [VED57634.1]
GH24 (3): NCTC9644_03222 [VED56612.1]; NCTC9644_01479 [VED54123.1]; NCTC9644_03384 [VED56767.1]
GH31 (2): NCTC9644_00094 (Yici_1) [VED51417.1]; NCTC9644_03614 (Yici_2) [VED56993.1]
GH32 (2): NCTC9644_03971 (ScrB) [VED57331.1]; NCTC9644_00854 (SacA) [VED52916.1]
GH36 (1): NCTC9644_05204 (RafA) [VED58490.1]
GH37 (2): NCTC9644_01972 (Trea_1) [VED55164.1]; NCTC9644_00246 (TreF) [VED51715.1]
GH42 (1): NCTC9644_04075 (BglY) [VED57431.1]
GH43 (1): NCTC9644_04399 [VED57741.1]
GH43+CBM91 (2): NCTC9644_00707 (Xynb_1) [VED52627.1]; NCTC9644_04647 (Xynb_2) [VED57976.1]
GH53 (1): NCTC9644_04076 (GanB) [VED57432.1]
GH77 (1): NCTC9644_00330 (MalQ) [VED51883.1]
GH78 (1): NCTC9644_02507 [VED55907.1]
GH102 (1): NCTC9644_00942 (MltA) [VED53087.1]
GH103 (1): NCTC9644_01071 (MltB) [VED53342.1]
GH105 (1): NCTC9644_01883 (YesR) [VED54993.1]
GH108 (1): NCTC9644_02971 [VED56366.1]
GH186 (2): NCTC9644_03326 (MdoG) [VED56712.1]; NCTC9644_02389 (MdoD) [VED55791.1]
GHnc (4): NCTC9644_04679 [VED58007.1]; NCTC9644_05347 [VED58623.1]; NCTC9644_00178 [VED51570.1]; NCTC9644_03293 (YceG) [VED56681.1]
GT1 (2): NCTC9644_05592 [VED58865.1]; NCTC9644_01806 (OleD) [VED54853.1]
GT2 (12): NCTC9644_03325 (MdoH) [VED56711.1]; NCTC9644_00232 (BcsA) [VED51687.1]; NCTC9644_01761 (Hyad_2) [VED54791.1]; NCTC9644_04891 (PgaC) [VED58212.1]; NCTC9644_00222 (Acsab_1) [VED51660.1]; NCTC9644_00138 [VED51506.1]; NCTC9644_00271 (ArnC) [VED51766.1]; NCTC9644_00140 (Hyad_1) [VED51510.1]; NCTC9644_03002 (Acsab_2) [VED56394.1]; NCTC9644_01759 [VED54787.1]; NCTC9644_00153 [VED51536.1]; NCTC9644_01763 (YkoT) [VED54795.1]
GT4 (5): NCTC9644_01760 (Glga_2) [VED54789.1]; NCTC9644_01743 (MfpsA) [VED54756.1]; NCTC9644_01747 [VED54764.1]; NCTC9644_00142 (RfaG) [VED51514.1]; NCTC9644_00141 [VED51512.1]
GT4+GT2 (1): NCTC9644_04651 [VED57980.1]
GT5 (1): NCTC9644_00322 (Glga_1) [VED51866.1]
GT9 (5): NCTC9644_00143 (RfaQ) [VED51516.1]; NCTC9644_00149 (RfaF) (fragment) [VED51528.1]; NCTC9644_03159 [VED56549.1]; NCTC9644_00145 [VED51520.1]; NCTC9644_00148 (RfaC) [VED51526.1]
GT19 (1): NCTC9644_04315 (LpxB) [VED57659.1]
GT20 (1): NCTC9644_01880 (OtsA) [VED54987.1]
GT26 (1): NCTC9644_05110 (TagA) [VED58405.1]
GT28 (1): NCTC9644_04419 (MurG) [VED57760.1]
GT30 (1): NCTC9644_00139 (WaaA) [VED51508.1]
GT35 (3): NCTC9644_00323 (Malp_1) [VED51868.1]; NCTC9644_03463 (Malp_3) [VED56845.1]; NCTC9644_00329 (Malp_2) [VED51881.1]
GT51 (4): NCTC9644_00349 (MrcA) [VED51920.1]; NCTC9644_01268 (Pbpd_2) [VED53705.1]; NCTC9644_04348 (Mrcb_2) (fragment) [VED57691.1]; NCTC9644_00502 (Pbpd_1) [VED52235.1]
GT56 (1): NCTC9644_05112 (WecF) [VED58407.1]
GT73 (1): NCTC9644_00147 [VED51524.1]
GT83 (1): NCTC9644_00274 (ArnT) [VED51772.1]
GT111+GT8 (1): NCTC9644_01757 (GspA) [VED54784.1]
GT119 (2): NCTC9644_04420 (FtsW) [VED57761.1]; NCTC9644_03801 (MrdB) [VED57164.1]
GT120 (1): NCTC9644_05111 [VED58406.1]
GT121 (2): NCTC9644_00146 [VED51522.1]; NCTC9644_01742 [VED54754.1]
PL22 (1): NCTC9644_00849 [VED52906.1]
CE4 (1): NCTC9644_02549 [VED55948.1]
CE4+GH153 (1): NCTC9644_04890 (PgaB) [VED58211.1]
CE8 (1): NCTC9644_03679 (Ybhc_2) [VED57057.1]
CE9 (1): NCTC9644_03769 (NagA) [VED57140.1]
CE11 (1): NCTC9644_04413 (LpxC) [VED57754.1]
CBM34+GH13 (1): NCTC9644_04165 (TvaI) [VED57519.1]
CBM41+CBM48+GH13 (1): NCTC9644_04350 (PulA) [VED57693.1]
CBM48+GH13 (2): NCTC9644_00319 (GlgB) [VED51860.1]; NCTC9644_00320 (GlgX) [VED51862.1]
CBM50 (4): NCTC9644_00797 (Nlpd_1) [VED52802.1]; NCTC9644_01005 (Nlpd_2) [VED53213.1]; NCTC9644_02613 (YgaU) [VED56012.1]; NCTC9644_01901 (Lytm_1) [VED55029.1]
CBM50+CBM50 (2): NCTC9644_02931 (Mltd_1) [VED56327.1]; NCTC9644_02935 (Mltd_2) [VED56330.1]